LOC104241912 targets
Nicotiana sylvestris, PlantRegMap

Genes with the motif in their promoter (1727):
LOC104235744, LOC104221724, LOC104240994, LOC104219284, LOC104225456, LOC104226906, LOC104228161, LOC104229992, LOC104220796, LOC104216686, LOC104213779, LOC104239293, LOC104233531, LOC104229410, LOC104230646, LOC104217399, LOC104240325, LOC104224653, LOC104224918, LOC104243215, LOC104213134, LOC104247523, LOC104230936, LOC104234307, LOC104250185,
LOC104238682, LOC104226493, LOC104225899, LOC104230037, LOC104219494, LOC104212682, LOC104225912, LOC104216652, LOC104246613, LOC104235238, LOC104240885, LOC104210157, LOC104212216, LOC104218164, LOC104224877, LOC104224802, LOC104221593, LOC104225308, LOC104246720, LOC104232388, LOC104241926, LOC104245274, LOC104239887, LOC104247931, LOC104220043,
LOC104234354, LOC104216833, LOC104246558, LOC104242816, LOC104222577, LOC104230280, LOC104243459, LOC104218695, LOC104246017, LOC104243094, LOC104226141, LOC104215766, LOC104236498, LOC104245016, LOC104236317, LOC104233118, LOC104240922, LOC104232225, LOC104234260, LOC104239569, LOC104245770, LOC104241106, LOC104228357, LOC104229048, LOC104211183,
LOC104228369, LOC104223018, LOC104248099, LOC104229586, LOC104242515, LOC104212238, LOC104229169, LOC104227589, LOC104249706, LOC104248746, LOC104216011, LOC104218339, LOC104230220, LOC104220629, LOC104227511, LOC104242049, LOC104240123, LOC104231291, LOC104228206, LOC104243560, LOC104223857, LOC104215769, LOC104223583, LOC104226859, LOC104210284,
LOC104210674, LOC104245732, LOC104231816, LOC104221217, LOC104234054, LOC104245861, LOC104216340, LOC104225818, LOC104214738, LOC104244673, LOC104214092, LOC104215605, LOC104249739, LOC104241659, LOC104222330, LOC104241390, LOC104228416, LOC104221942, LOC104217092, LOC104240589, LOC104221689, LOC104237384, LOC104236497, LOC104234170, LOC104221157,
LOC104224827, LOC104247117, LOC104220146, LOC104233462, LOC104233587, LOC104238940, LOC104213193, LOC104214311, LOC104230655, LOC104215934, LOC104222196, LOC104233415, LOC104216123, LOC104231411, LOC104214506, LOC104245009, LOC104249802, LOC104214073, LOC104231711, LOC104217864, LOC104214030, LOC104229585, LOC104227068, LOC104231189, LOC104210982,
LOC104247047, LOC104215607, LOC104219345, LOC104227080, LOC104234806, LOC104228864, LOC104249972, LOC104216678, LOC104223427, LOC104246230, LOC104232583, LOC104247417, LOC104243603, LOC104233652, LOC104227518, LOC104235426, LOC104245535, LOC104213375, LOC104243665, LOC104240657, LOC104228813, LOC104227112, LOC104219107, LOC104220948, LOC104214571,
LOC104225563, LOC104237158, LOC104217258, LOC104249175, LOC104221373, LOC104224857, LOC104243539, LOC104242567, LOC104219487, LOC104231727, LOC104248412, LOC104237228, LOC104238843, LOC104223773, LOC104239194, LOC104238400, LOC104228534, TRNAG-GCC, LOC104246141, LOC104217874, LOC104210692, LOC104211174, LOC104211492, LOC104232228, LOC104240288,
LOC104212093, LOC104241402, LOC104240812, LOC104231100, LOC104222374, LOC104233396, LOC104220622, LOC104248813, LOC104223853, LOC104224412, LOC104237277, LOC104238071, LOC104249752, LOC104210312, LOC104224001, LOC104211903, LOC104214238, LOC104228795, LOC104219378, LOC104227991, LOC104229609, LOC104217009, LOC104219802, LOC104213780, LOC104215874,
LOC104213476, LOC104213044, LOC104236940, LOC104216569, LOC104237041, LOC104246450, LOC104239166, LOC104223053, LOC104243579, LOC104243832, LOC104236711, LOC104228058, LOC104237319, LOC104228595, LOC104236226, LOC104246799, LOC104229298, LOC104217123, LOC104246171, LOC104225511, LOC104226189, LOC104233790, LOC104218967, LOC104245916, LOC104239133,
LOC104235785, LOC104226746, LOC104230896, LOC104239071, LOC104234337, LOC104246620, LOC104226612, LOC104235115, LOC104228792, LOC104211278, LOC104211949, LOC104246736, LOC104246514, LOC104225134, LOC104213024, LOC104230400, LOC104221535, LOC104244882, LOC104224344, LOC104211716, LOC104229525, LOC104234913, TRNAR-ACG, LOC104240853, LOC104239871,
LOC104236037, LOC104248569, LOC104222160, LOC104222696, LOC104240298, LOC104246856, LOC104236456, LOC104241524, LOC104246321, LOC104215405, LOC104230308, LOC104238850, LOC104214705, LOC104218413, LOC104222794, LOC104230995, LOC104241572, LOC104209947, LOC104229425, LOC104236743, LOC104248318, LOC104245168, LOC104242980, LOC104215783, LOC104234798,
LOC104217317, LOC104247254, LOC104246194, LOC104242440, LOC104212637, LOC104246059, LOC104233108, LOC104229691, LOC104245160, LOC104215274, LOC104231662, LOC104240698, LOC104234992, LOC104248751, LOC104249745, LOC104231469, LOC104223287, LOC104239762, LOC104234816, LOC104245639, LOC104232159, LOC104244459, LOC104231064, LOC104210524, LOC104219650,
LOC104230965, LOC104231499, LOC104224003, LOC104241373, LOC104244032, LOC104242302, LOC104213442, LOC104221763, LOC104239080, LOC104227067, LOC104211923, LOC104213322, LOC104248816, LOC104228880, LOC104214259, LOC104235961, LOC104212797, LOC104222863, LOC104213060, LOC104214444, LOC104237182, LOC104210213, LOC104240055, LOC104242381, LOC104231010,
LOC104240884, LOC104241393, LOC104236331, LOC104216129, LOC104229171, LOC104248169, LOC104211170, LOC104236464, LOC104218400, LOC104236494, LOC104235806, LOC104213937, LOC104223761, LOC104234517, LOC104220135, LOC104229925, LOC104246747, LOC104210761, LOC104248522, LOC104243847, LOC104222133, LOC104220376, LOC104241418, LOC104241801, LOC104213670,
LOC104246984, LOC104247152, LOC104211160, LOC104243641, LOC104233204, LOC104235507, LOC104237993, LOC104225408, LOC104222970, LOC104243550, LOC104211647, LOC104249764, LOC104241210, LOC104238374, LOC104212608, LOC104237057, LOC104234077, LOC104218890, LOC104228072, LOC104249227, LOC104215417, LOC104249775, LOC104216396, LOC104249302, LOC104219081,
LOC104236050, LOC104237597, LOC104229833, LOC104233566, LOC104210739, LOC104239201, LOC104245183, LOC104242681, LOC104213959, LOC104245386, LOC104237806, LOC104235350, LOC104236180, LOC104230963, LOC104224044, LOC104229775, LOC104223380, LOC104230224, LOC104237312, LOC104228464, LOC104216978, LOC104249961, LOC104214518, LOC104241935, LOC104228050,
LOC104232630, LOC104230734, LOC104236667, LOC104245536, LOC104214249, LOC104218129, LOC104242557, LOC104249856, LOC104212612, LOC104227796, LOC104235104, LOC104232120, LOC104245848, LOC104225529, LOC104241773, LOC104227643, LOC104220005, LOC104239675, LOC104215633, LOC104232002, LOC104250069, LOC104229125, LOC104249773, LOC104240513, LOC104217740,
LOC104243473, LOC104238405, LOC104211386, LOC104232752, LOC104230197, LOC104235271, LOC104211614, LOC104232922, LOC104210419, LOC104250182, LOC104218520, LOC104217902, LOC104238376, LOC104218759, LOC104210296, LOC104239659, LOC104239809, LOC104210303, LOC104216871, LOC104221203, LOC104229665, LOC104242364, LOC104218524, LOC104236161, LOC104224835,
LOC104228465, LOC104235352, LOC104243299, LOC104236263, LOC104212161, LOC104241356, LOC104230285, LOC104225775, LOC104234643, LOC104227783, LOC104240712, LOC104212646, LOC104237118, LOC104244506, LOC104213532, LOC104214522, LOC104219253, LOC104249371, LOC104244077, LOC104212061, LOC104224783, LOC104237617, LOC104224633, LOC104215560, LOC104236876,
LOC104234271, LOC104221574, LOC104216774, LOC104216810, LOC104209949, LOC104220750, LOC104250029, LOC104223743, LOC104233521, LOC104237772, LOC104244447, LOC104216681, LOC104240223, LOC104236834, LOC104248834, LOC104242240, LOC104219775, LOC104227289, LOC104243087, LOC104221453, LOC104217736, LOC104244237, LOC104225781, LOC104227768, LOC104217827,
LOC104229434, LOC104218968, LOC104238334, LOC104221654, LOC104242539, LOC104237981, LOC104214874, LOC104234210, LOC104234335, LOC104227022, LOC104224737, LOC104216694, LOC104219565, LOC104224683, LOC104230014, LOC104227356, LOC104245871, LOC104226428, LOC104215118, LOC104231062, LOC104239364, LOC104242622, LOC104242358, LOC104233121, LOC104225949,
LOC104227003, LOC104218065, LOC104234902, LOC104221939, LOC104222851, LOC104219475, LOC104223017, LOC104215929, LOC104229626, LOC104226695, LOC104233181, LOC104227442, LOC104246985, LOC104211505, LOC104230359, LOC104229333, LOC104226953, LOC104244903, LOC104238830, LOC104211206, LOC104247361, LOC104215232, LOC104235908, LOC104230826, LOC104244203,
LOC104233818, LOC104210389, LOC104228696, LOC104213824, LOC104235683, LOC104246752, LOC104224287, LOC104247680, LOC104237756, LOC104246844, LOC104220038, TRNAM-CAU, LOC104231236, LOC104238274, LOC104223885, LOC104219668, LOC104219857, LOC104234184, LOC104227191, LOC104249411, LOC104217416, LOC104242626, LOC104241289, LOC104215556, LOC104235635,
LOC104227691, LOC104244188, LOC104243518, LOC104228241, LOC104220765, LOC104239057, LOC104222719, LOC104228691, LOC104248691, LOC104219242, LOC104214746, LOC104214443, LOC104224336, LOC104246906, LOC104244102, LOC104244466, LOC104219478, LOC104225850, LOC104214721, LOC104229770, LOC104245603, LOC104214158, LOC104237907, LOC104225196, LOC104210009,
LOC104239716, LOC104223984, LOC104227216, LOC104238791, LOC104242153, LOC104233852, LOC104223429, LOC104236675, LOC104244378, LOC104230974, LOC104236182, LOC104249946, LOC104221791, LOC104241812, LOC104212241, LOC104242119, LOC104233915, LOC104226830, LOC104225543, LOC104212611, LOC104244054, LOC104245574, LOC104226731, LOC104231989, LOC104211339,
LOC104233837, LOC104232367, LOC104223684, LOC104230869, LOC104233492, LOC104246079, LOC104227379, LOC104222436, LOC104215482, LOC104227499, LOC104231942, LOC104234908, LOC104238429, LOC104230780, LOC104237542, LOC104249121, LOC104243804, LOC104234147, LOC104238545, LOC104220848, LOC104213059, LOC104234642, LOC104238344, LOC104240869, LOC104230866,
LOC104216581, LOC104214366, LOC104247015, LOC104234422, LOC104213615, LOC104239493, LOC104232307, LOC104218796, LOC104210423, LOC104246609, LOC104234507, LOC104214593, LOC104246989, LOC104246719, LOC104217569, LOC104219216, LOC104239882, LOC104211428, LOC104238747, LOC104228744, LOC104247910, LOC104230747, LOC104243652, LOC104243885, LOC104226700,
LOC104217320, LOC104225048, LOC104235825, LOC104220719, LOC104212721, LOC104214401, LOC104242740, LOC104216039, LOC104247095, LOC104212077, LOC104245353, LOC104215092, LOC104222948, LOC104221978, LOC104223697, LOC104224021, LOC104227513, LOC104243611, LOC104227682, LOC104226060, LOC104243519, LOC104233606, LOC104233694, LOC104218332, LOC104239480,
LOC104243561, LOC104232235, LOC104224417, LOC104237075, LOC104233329, LOC104214508, LOC104245361, LOC104227285, LOC104247184, LOC104239902, LOC104214438, LOC104226687, LOC104237674, LOC104226762, LOC104245223, LOC104229302, LOC104249695, LOC104223146, LOC104228274, LOC104244347, LOC104244567, LOC104240748, LOC104244156, LOC104215265, LOC104243258,
LOC104231579, LOC104228021, LOC104234462, LOC104218428, LOC104244612, LOC104221013, LOC104236797, LOC104245679, LOC104248518, LOC104243504, LOC104234105, LOC104236908, LOC104231240, LOC104234987, LOC104220669, LOC104216952, LOC104236701, LOC104222633, LOC104239339, LOC104216280, LOC104224867, LOC104221425, LOC104236402, LOC104243575, LOC104212057,
LOC104228530, LOC104240415, LOC104234700, LOC104243068, LOC104238144, LOC104233943, LOC104213308, LOC104221271, LOC104218922, LOC104245591, LOC104211846, LOC104240905, LOC104210767, LOC104224058, LOC104212447, LOC104210649, LOC104213480, LOC104213331, LOC104243777, LOC104232538, LOC104238430, LOC104242940, LOC104224747, LOC104225453, LOC104225288,
LOC104223202, LOC104239605, LOC104211702, LOC104213589, LOC104211490, LOC104244249, LOC104213165, LOC104222034, LOC104220168, LOC104219548, LOC104226634, LOC104241911, LOC104221449, LOC104248256, LOC104230922, LOC104235207, LOC104211859, LOC104215200, LOC104227564, LOC104216737, LOC104221531, LOC104220002, LOC104231592, LOC104237050, LOC104242590,
LOC104230918, LOC104242487, LOC104222010, LOC104221330, LOC104227817, LOC104240051, LOC104246935, LOC104230491, LOC104245335, LOC104234525, LOC104220815, LOC104211032, LOC104226220, LOC104220313, LOC104241787, LOC104211786, LOC104247404, LOC104219273, LOC104215338, LOC104228002, LOC104210123, LOC104241484, LOC104228030, LOC104233345, LOC104225204,
LOC104231460, LOC104239096, LOC104221952, LOC104210776, LOC104224046, LOC104230707, LOC104224040, LOC104244900, LOC104231997, LOC104249204, LOC104219221, LOC104219500, LOC104239648, LOC104226245, LOC104239866, LOC104240726, LOC104240357, LOC104227326, LOC104249522, LOC104212815, LOC104216457, LOC104214688, LOC104238322, LOC104217851, LOC104241632,
LOC104238782, LOC104226984, LOC104245038, LOC104236708, LOC104234752, LOC104214686, LOC104227200, LOC104222958, LOC104220418, LOC104241433, LOC104209955, LOC104235523, LOC104232054, LOC104212207, LOC104215375, LOC104235412, LOC104237833, LOC104213191, LOC104228094, LOC104242349, LOC104244146, LOC104247099, LOC104246806, LOC104247101, LOC104227856,
LOC104225289, LOC104226440, LOC104225737, LOC104247859, LOC104242731, LOC104221089, LOC104249366, LOC104211566, LOC104244821, LOC104223482, LOC104224878, LOC104214115, LOC104223307, LOC104240011, LOC104237624, LOC104229542, LOC104223859, LOC104211580, LOC104227618, LOC104219143, LOC104249463, LOC104228548, ndhG, LOC104238578, LOC104231621,
LOC104241570, LOC104221933, LOC104231475, LOC104222456, LOC104211811, LOC104212162, LOC104227305, LOC104213361, LOC104221523, LOC104233625, LOC104238142, LOC104233258, LOC104223343, LOC104220831, LOC104211310, LOC104247683, LOC104238650, LOC104224654, LOC104233997, LOC104211367, LOC104240509, LOC104236650, LOC104245982, LOC104234655, LOC104213803,
LOC104240662, LOC104221192, LOC104227898, LOC104245586, LOC104225692, LOC104242795, LOC104231364, LOC104241660, LOC104216064, LOC104236425, LOC104215266, LOC104240218, LOC104215656, LOC104241432, LOC104213232, LOC104239712, LOC104217888, LOC104243567, LOC104220327, LOC104223237, LOC104219352, LOC104248196, LOC104240903, LOC104244879, LOC104213588,
LOC104229237, LOC104231615, LOC104225369, LOC104241258, LOC104230576, LOC104229944, LOC104222756, LOC104243340, LOC104223334, LOC104236352, LOC104230560, LOC104237196, LOC104240305, LOC104243430, LOC104243471, LOC104224224, LOC104238266, LOC104225085, LOC104218776, LOC104246359, LOC104243630, LOC104229534, LOC104223155, LOC104226109, LOC104231672,
LOC104217251, LOC104223004, LOC104218376, LOC104244773, LOC104211604, LOC104245964, LOC104220003, LOC104237855, LOC104237785, LOC104232424, LOC104227248, LOC104232446, LOC104237520, LOC104218735, LOC104245602, LOC104220742, LOC104222216, LOC104238325, LOC104233392, LOC104249521, LOC104226572, LOC104249387, LOC104222379, LOC104239079, LOC104227153,
LOC104230203, LOC104232380, LOC104213050, LOC104237513, LOC104218305, LOC104237038, LOC104222929, LOC104230749, LOC104249621, LOC104221902, LOC104244928, LOC104233949, LOC104229450, LOC104236536, LOC104236969, LOC104221747, LOC104218989, LOC104244942, LOC104210004, LOC104220322, LOC104213296, LOC104223339, LOC104246737, LOC104249837, LOC104231050,
LOC104250178, LOC104210250, LOC104232195, LOC104228898, LOC104245482, LOC104222601, LOC104248933, LOC104232417, LOC104226035, LOC104245241, LOC104238284, LOC104212627, LOC104243057, LOC104221079, LOC104245689, LOC104231192, LOC104250160, LOC104249333, LOC104215614, LOC104218501, LOC104232067, LOC104238888, LOC104234626, LOC104214139, LOC104246908,
LOC104221286, LOC104214583, LOC104223034, LOC104238263, LOC104245429, LOC104216010, LOC104210784, LOC104225855, LOC104241963, LOC104215439, LOC104212648, LOC104241900, LOC104230089, LOC104228932, LOC104221789, LOC104217497, LOC104239993, LOC104215098, LOC104224505, LOC104224913, LOC104221886, LOC104233576, LOC104243402, LOC104242245, LOC104245296,
LOC104241547, LOC104215953, LOC104211437, LOC104249354, LOC104249367, LOC104235378, LOC104238276, LOC104231021, LOC104235349, LOC104216630, LOC104216525, LOC104245975, LOC104244129, LOC104228854, LOC104227650, LOC104237622, LOC104218104, LOC104235178, LOC104218012, LOC104225007, LOC104250129, LOC104249231, LOC104230742, LOC104248624, LOC104236873,
LOC104224708, LOC104248126, LOC104242751, LOC104237732, LOC104218334, LOC104244075, LOC104246654, LOC104228225, LOC104215262, LOC104238281, LOC104217400, LOC104248407, LOC104219755, LOC104224679, LOC104220428, LOC104240704, LOC104213955, LOC104237080, LOC104224332, LOC104240245, LOC104210605, LOC104240830, LOC104215199, LOC104249478, LOC104234627,
LOC104233104, LOC104237135, LOC104212631, LOC104249069, LOC104209990, LOC104215048, LOC104237505, LOC104239263, LOC104213986, LOC104246847, LOC104228492, LOC104242124, LOC104225075, LOC104217693, LOC104241775, LOC104232150, LOC104229578, LOC104224262, LOC104243772, LOC104239615, LOC104226479, LOC104234253, LOC104239901, LOC104246904, LOC104248053,
LOC104242367, LOC104234619, LOC104210262, LOC104247555, LOC104245197, LOC104214318, LOC104248726, LOC104234804, LOC104239383, LOC104233983, LOC104216038, LOC104223796, LOC104241892, LOC104235403, LOC104215453, LOC104214097, LOC104239829, LOC104229370, LOC104211166, LOC104235819, LOC104213122, LOC104245506, TRNAP-AGG, LOC104241811, LOC104221809,
LOC104210311, LOC104230010, LOC104216410, LOC104241920, LOC104238622, LOC104246301, LOC104225008, LOC104230794, LOC104229663, LOC104236501, LOC104221099, LOC104233375, LOC104235037, LOC104225128, LOC104213703, LOC104225768, LOC104236982, LOC104234108, LOC104233470, LOC104242930, LOC104240631, LOC104237039, LOC104228129, LOC104238126, LOC104246153,
LOC104234789, LOC104220997, LOC104232895, LOC104248567, LOC104244771, LOC104242922, LOC104229703, LOC104238464, LOC104231220, LOC104211494, TRNAA-UGC, LOC104220900, LOC104244554, LOC104244899, LOC104234390, LOC104243406, LOC104231130, LOC104230482, LOC104235280, LOC104222042, LOC104240908, LOC104235547, LOC104225937, LOC104217287, LOC104221186,
LOC104237873, LOC104249647, LOC104218767, LOC104216547, LOC104226358, LOC104247043, LOC104241053, LOC104239941, LOC104224729, LOC104237997, LOC104236829, LOC104231630, LOC104240338, LOC104246872, LOC104230026, LOC104234851, LOC104246956, LOC104233169, LOC104245144, trnL, LOC104216447, LOC104244214, LOC104241200, LOC104234346, LOC104222608,
LOC104242301, LOC104225065, LOC104227756, LOC104218642, LOC104234409, LOC104223455, LOC104223325, LOC104231654, LOC104228784, LOC104217679, LOC104224675, LOC104231239, LOC104211373, LOC104239035, LOC104222228, LOC104219149, LOC104218319, LOC104230949, LOC104235006, LOC104224976, LOC104246088, LOC104211945, LOC104245087, LOC104237128, LOC104227605,
LOC104247366, LOC104237381, LOC104238435, LOC104212484, LOC104245024, LOC104240077, LOC104249599, LOC104241109, LOC104213548, LOC104224307, LOC104237122, LOC104250094, LOC104237657, LOC104249285, LOC104240848, LOC104219678, LOC104242643, LOC104218070, LOC104234786, LOC104238712, LOC104212934, LOC104224052, LOC104213962, LOC104242801, LOC104225859,
LOC104214848, LOC104223331, LOC104212781, LOC104248552, LOC104246120, LOC104212311, LOC104234013, LOC104222702, LOC104247747, LOC104216327, LOC104217754, LOC104231321, LOC104238495, LOC104245857, LOC104238233, LOC104220998, LOC104239088, LOC104233845, LOC104215353, LOC104245225, LOC104237927, LOC104224502, LOC104220816, LOC104250067, LOC104242052,
LOC104232907, LOC104223543, LOC104217579, LOC104220923, LOC104225290, LOC104232148, LOC104241849, LOC104220034, LOC104211345, LOC104217363, LOC104238418, LOC104225409, LOC104210510, LOC104211628, LOC104226252, LOC104246996, LOC104225295, LOC104216674, LOC104231744, LOC104241036, LOC104234646, LOC104230366, LOC104235140, LOC104219873, LOC104246097,
LOC104218550, LOC104226100, LOC104222614, LOC104210615, LOC104224286, LOC104217900, LOC104227654, LOC104248438, LOC104243638, LOC104238034, LOC104240660, LOC104232863, LOC104244316, LOC104239213, LOC104223554, LOC104211913, TRNAL-CAA, LOC104231503, LOC104244067, LOC104216564, LOC104214702, LOC104210609, LOC104228902, LOC104231719, LOC104231962,
LOC104227463, LOC104246578, LOC104223934, LOC104216079, LOC104246882, LOC104247071, LOC104224448, LOC104240035, LOC104215149, LOC104227888, LOC104226563, LOC104229828, LOC104225581, LOC104210852, LOC104241057, LOC104229400, LOC104218076, LOC104240277, LOC104210129, LOC104236348, LOC104236677, LOC104226177, LOC104215026, LOC104238275, LOC104221917,
LOC104215480, LOC104243527, LOC104218000, LOC104233414, LOC104214687, LOC104221183, LOC104221272, LOC104240107, LOC104239791, LOC104230988, LOC104249488, LOC104241193, LOC104231527, LOC104226935, LOC104246655, LOC104243380, LOC104243664, LOC104227867, LOC104230894, LOC104247393, LOC104214507, LOC104230924, LOC104218879, LOC104225897, LOC104211239,
LOC104210677, LOC104227083, LOC104210770, LOC104242678, LOC104236079, LOC104229208, LOC104246040, LOC104236313, LOC104212299, LOC104213675, LOC104217103, LOC104224585, LOC104246885, LOC104247002, LOC104213602, LOC104246590, LOC104242928, LOC104223510, LOC104245994, LOC104210282, LOC104210824, LOC104244943, LOC104228463, LOC104219108, LOC104237269,
LOC104236938, LOC104242070, LOC104217394, LOC104247686, LOC104215757, LOC104230739, LOC104233629, LOC104229753, LOC104231317, LOC104231980, LOC104223944, LOC104249884, LOC104235418, LOC104228181, LOC104213347, LOC104239363, LOC104242164, LOC104235200, LOC104232560, LOC104225208, LOC104233453, LOC104210067, LOC104227729, LOC104246161, LOC104218053,
LOC104210882, LOC104216922, LOC104229901, LOC104232405, LOC104216179, LOC104224546, LOC104242569, LOC104216371, LOC104239867, LOC104233976, LOC104235632, LOC104234860, LOC104244935, LOC104219194, LOC104224839, LOC104218573, LOC104232312, LOC104247123, LOC104236573, LOC104245702, LOC104245074, LOC104240937, LOC104222626, LOC104234728, LOC104215005,
LOC104223493, LOC104215772, LOC104219692, LOC104236286, LOC104224606, LOC104246838, LOC104240464, LOC104215381, LOC104215004, LOC104244081, LOC104211727, LOC104250032, LOC104239251, LOC104212689, LOC104214648, LOC104239473, LOC104220978, LOC104229962, LOC104239566, LOC104229016, LOC104222880, LOC104249518, LOC104233374, LOC104218046, LOC104233840,
LOC104234718, LOC104233799, LOC104248057, LOC104216142, LOC104216201, LOC104217878, LOC104229952, LOC104223466, LOC104224664, LOC104219656, LOC104221116, LOC104246164, LOC104244529, LOC104221003, LOC104248399, LOC104225297, LOC104227712, LOC104222755, LOC104232161, LOC104215751, LOC104227993, LOC104217383, LOC104229418, LOC104228945, LOC104244048,
LOC104241346, LOC104238279, LOC104222899, LOC104244483, LOC104211495, LOC104227718, LOC104249077, LOC104215108, LOC104240377, LOC104217499, LOC104246532, LOC104226036, TRNAI-UAU, LOC104216278, LOC104246143, LOC104237606, LOC104213903, LOC104243145, LOC104240215, LOC104212589, LOC104236483, LOC104243354, LOC104234241, LOC104225341, LOC104235133,
LOC104225275, LOC104213514, LOC104248960, LOC104249834, LOC104231616, LOC104249688, LOC104239114, LOC104230117, LOC104222971, LOC104240837, LOC104213001, LOC104212098, LOC104244985, LOC104223263, LOC104229405, LOC104247088, LOC104218135, LOC104249857, LOC104216448, LOC104233357, LOC104226883, LOC104216515, LOC104243219, LOC104220009, LOC104246504,
LOC104213935, LOC104244270, LOC104246200, LOC104231225, TRNAV-AAC, LOC104212424, LOC104245509, LOC104212470, LOC104244558, LOC104216084, LOC104231436, LOC104233718, LOC104247303, LOC104214545, LOC104210646, LOC104242604, LOC104218180, LOC104246098, LOC104220202, LOC104210112, LOC104230370, LOC104231328, LOC104211460, LOC104225892, LOC104234461,
LOC104248821, LOC104229827, LOC104238218, LOC104225635, LOC104239556, LOC104238066, LOC104245037, LOC104218237, LOC104220270, LOC104247684, LOC104222707, LOC104238523, LOC104245295, LOC104235264, LOC104243508, LOC104220620, LOC104234745, LOC104242305, LOC104245478, LOC104241886, LOC104226233, LOC104238912, LOC104231061, LOC104225592, LOC104235777,
LOC104249927, LOC104245350, LOC104231890, LOC104234491, LOC104246422, LOC104211012, LOC104233080, LOC104217823, LOC104211421, LOC104249947, LOC104214695, LOC104218917, LOC104217387, LOC104236838, LOC104216843, LOC104231285, LOC104233351, LOC104227290, LOC104231377, LOC104217338, LOC104219842, LOC104236327, LOC104244400, LOC104234324, LOC104212041,
LOC104222829, LOC104220089, LOC104232890, LOC104222595, LOC104238793, LOC104232849, LOC104212190, LOC104210406, LOC104246238, LOC104228577, LOC104242680, LOC104234191, LOC104229735, LOC104234286, LOC104224912, LOC104240769, LOC104211232, LOC104244559, LOC104249450, LOC104236385, LOC104244046, LOC104229987, LOC104229562, LOC104215074, LOC104212313,
LOC104233418, LOC104231005
